Organism: Hyaloscypha variabilis F. Proteins placed by automatic annotation (unreviewed entries).

Member: pyridoxal 5'-phosphate synthase (glutamine hydrolyzing) (EC 4.3.3.6). Genes: L207DRAFT_548383 (A0A2J6R145)
  aldehydo-D-ribose 5-phosphate + D-glyceraldehyde 3-phosphate + L-glutamine = pyridoxal 5'-phosphate + L-glutamate + phosphate + 3 H2O + H(+) [RHEA:31507]

Pathway: pyridoxal 5'-phosphate biosynthesis (cofactor biosynthesis) in Hyaloscypha variabilis F.
